Peptidyl-diphthamide biosynthesis in Rhodotorula toruloides NP11

Class: Protein modification. Proteins placed by automatic annotation (unreviewed entries).

Member: 2-(3-amino-3-carboxypropyl)histidine synthase (EC 2.5.1.108). Genes: RHTO_04758 (M7XL21)
  L-histidyl-[translation elongation factor 2] + S-adenosyl-L-methionine = 2-[(3S)-amino-3-carboxypropyl]-L-histidyl-[translation elongation factor 2] + S-methyl-5'-thioadenosine + H(+) [RHEA:36783]
Member: diphthine methyl ester synthase (EC 2.1.1.314). Genes: RHTO_02506 (M7XK58)
  2-[(3S)-amino-3-carboxypropyl]-L-histidyl-[translation elongation factor 2] + 4 S-adenosyl-L-methionine = diphthine methyl ester-[translation elongation factor 2] + 4 S-adenosyl-L-homocysteine + 3 H(+) [RHEA:42652]
Member. Genes: RHTO_05551 (M7X573)
  [3Fe-4S](1+)-[protein] + Fe(2+)-[Dph3] = [3Fe-4S](0)-[protein] + Fe(3+)-[Dph3] [RHEA:71235]
  2 [3Fe-4S](0)-[protein] + 2 Fe(2+)-[Dph3] + NADH = 2 [4Fe-4S](1+)-[protein] + 2 [Dph3] + NAD(+) + H(+) [RHEA:71239]
Other members. Genes: RHTO_04453 (M7WG99), RHTO_06039 (M7X1P1)
